Molybdopterin biosynthesis in Mycobacterium uberis

Class: Cofactor biosynthesis. Proteins placed by automatic annotation (unreviewed entries).

Member: molybdopterin molybdotransferase (EC 2.10.1.1). Genes: MUBE_14730 (A0A3E1HBM7)
  adenylyl-molybdopterin + molybdate = Mo-molybdopterin + AMP + H(+) [RHEA:35047]
